A KEGG organism pathway
Organism: Hymenobacter sediminicola (Prokaryotes > Bacteria > Bacteroidota > Hymenobacter)
Genes are placed on KEGG's reference pathway by orthology. The organism may not use every step.
Only part of this genome's gene assignments is listed here.

Genes:
- pnp (H4317_09635): polyribonucleotide nucleotidyltransferase [K00962; EC 2.7.7.8]
- ruvC (H4317_12595): crossover junction endodeoxyribonuclease RuvC [K01159; EC 3.1.21.10]
- dnaB (H4317_07935): replicative DNA helicase [K02314; EC 5.6.2.3]
- H4317_10260: DNA primase [K02316; EC 2.7.7.101]
- polA (H4317_17975): DNA polymerase I [K02335; EC 2.7.7.7]
- dnaE (H4317_04695): DNA polymerase III subunit alpha [K02337; EC 2.7.7.7]
- dnaN (H4317_11015): DNA polymerase III subunit beta [K02338; EC 2.7.7.7]
- dnaN (H4317_11720): DNA polymerase III subunit beta [K02338; EC 2.7.7.7]
- holA (H4317_09590): DNA polymerase III subunit delta [K02340; EC 2.7.7.7]
- H4317_04255: DNA polymerase III subunit delta [K02341; EC 2.7.7.7]
- H4317_09750: GIY-YIG nuclease family protein [K02342; EC 2.7.7.7]
- H4317_17940: 3'-5' exonuclease [K02342; EC 2.7.7.7]
- dnaX (H4317_16040): DNA polymerase III subunit gamma\/tau [K02343; EC 2.7.7.7]
- H4317_12975: DNA topoisomerase 3 [K03169; EC 5.6.2.1]
- sbcD (H4317_13840): DNA repair protein SbcD/Mre11 [K03547]
- ruvB (H4317_04145): Holliday junction branch migration DNA helicase RuvB [K03551; EC 5.6.2.4]
- recA (H4317_03970): recombination protein RecA [K03553]
- recO (H4317_16605): DNA repair protein RecO (recombination protein O) [K03584]
- recN (H4317_14845): DNA repair protein RecN (Recombination protein N) [K03631]
- recQ (H4317_04350): DNA helicase RecQ [K03654; EC 5.6.2.4]
- recQ (H4317_08295): DNA helicase RecQ [K03654; EC 5.6.2.4]
- H4317_13305: RecQ family ATP-dependent DNA helicase [K03654; EC 5.6.2.4]
- recG (H4317_17180): ATP-dependent DNA helicase RecG [K03655; EC 5.6.2.4]
- H4317_08920: AAA family ATPase [K03657; EC 5.6.2.4]
- H4317_10815: UvrD-helicase domain-containing protein [K03657; EC 5.6.2.4]
- priA (H4317_05470): primosomal protein N' [K04066; EC 5.6.2.4]
- recR (H4317_14165): recombination protein RecR [K06187]
- recJ (H4317_00040): single-stranded-DNA-specific exonuclease [K07462; EC 3.1.-.-]

The pathway described above: Homologous recombination - Hymenobacter sediminicola
KEGG pathway hsk03440
Class: Genetic Information Processing > Replication and repair

Homologous recombination (HR) is essential for the accurate repair of DNA double-strand breaks (DSBs), potentially lethal lesions. HR takes place in the late S-G2 phase of the cell cycle and involves the generation of a single-stranded region of DNA, followed by strand invasion, formation of a Holliday junction, DNA synthesis using the intact strand as a template, branch migration and resolution. It is investigated that RecA/Rad51 family proteins play a central role. The breast cancer susceptibility protein Brca2 and the RecQ helicase BLM (Bloom syndrome mutated) are tumor suppressors that maintain genome integrity, at least in part, through HR.
